IMP biosynthesis via salvage pathway in Alteracholeplasma palmae J233

Class: Purine metabolism. Proteins placed by automatic annotation (unreviewed entries).

Sub-pathway: IMP from hypoxanthine
Step 1 of 1: hypoxanthine phosphoribosyltransferase (EC 2.4.2.8). Genes: hpt (BN85413960, U4KM03)
  GMP + diphosphate = guanine + 5-phospho-alpha-D-ribose 1-diphosphate [RHEA:25424]
  IMP + diphosphate = hypoxanthine + 5-phospho-alpha-D-ribose 1-diphosphate [RHEA:17973]
